Vesicle trafficking > post-Golgi trafficking > target membrane fusion > membrane fusion complexes > Qb-type SNARE components > VTI-group component
Solanum tuberosum, MapMan bin assignment (PLAZA 5.0)

Identifier: 22.3.5.1.2.1
Parent bin: Vesicle trafficking > post-Golgi trafficking > target membrane fusion > membrane fusion complexes > Qb-type SNARE components

Genes assigned to this bin (2):
- LOC102585718 (vesicle transport v-SNARE 12)
- LOC102593330 (vesicle transport v-SNARE 13-like)
